UDP-N-acetyl-alpha-D-glucosamine biosynthesis in Pyrenophora seminiperda CCB06

Class: Nucleotide-sugar biosynthesis. Proteins placed by automatic annotation (unreviewed entries).

Sub-pathway: N-acetyl-alpha-D-glucosamine 1-phosphate from alpha-D-glucosamine 6-phosphate (route I)
Step 2 of 2: phosphoacetylglucosamine mutase (EC 5.4.2.3). Genes: GMOD_00006636 (A0A3M7MAX5)
  N-acetyl-alpha-D-glucosamine 1-phosphate = N-acetyl-D-glucosamine 6-phosphate [RHEA:23804]

Not placed at a step:
Other members. Genes: GMOD_00009746 (A0A3M7MEP3), GMOD_00009638 (A0A3M7MF37), GMOD_00003359 (A0A3M7MIR2)
